Organism: Candidatus Nitrosotenuis cloacae SAT1, genome GCF_000955905.1 (Nitrososphaerota); 13 of 21 orthologous groups of one pathway present.

- SUI1, Translation initiation factor 1 (eIF-1/SUI1) (COG0023): SU86_RS06095 (WP_048188222.1, 102 aa)
- Efp, Translation elongation factor P (EF-P)/translation initiation factor 5A (eIF-5A) (COG0231): SU86_RS06485 (WP_048188375.1, 136 aa)
- InfA, Translation initiation factor IF-1 (COG0361): SU86_RS02405 (WP_048187151.1, 103 aa)
- FusA, Translation elongation factor EF-G, a GTPase (COG0480): SU86_RS05450 (WP_048188035.1, 730 aa)
- InfB, Translation initiation factor IF-2, a GTPase (COG0532): SU86_RS01590 (WP_082096063.1, 594 aa)
- SUI2, Translation initiation factor 2, alpha subunit (eIF-2alpha) (COG1093): SU86_RS00420 (WP_048186765.1, 266 aa)
- eRF1, Peptide chain release factor 1 (eRF1) (COG1503): SU86_RS04685 (WP_048189206.1, 424 aa)
- GCD7, Translation initiation factor 2, beta subunit (eIF-2beta)/eIF-5 N-terminal domain (COG1601): SU86_RS02395 (WP_048189075.1, 140 aa)
- TIF6, Translation initiation factor 6 (eIF-6) (COG1976): SU86_RS01610 (WP_048186976.1, 221 aa)
- EFB1, Translation elongation factor EF-1beta (COG2092): SU86_RS03165 (WP_048187402.1, 93 aa)
- SelB, Selenocysteine-specific translation elongation factor SelB (COG3276): SU86_RS04295 (WP_048189183.1, 306 aa)
- TEF1, Translation elongation factor EF-1alpha (GTPase) (COG5256): SU86_RS04085 (WP_048187686.1, 432 aa)
- GCD11, Translation initiation factor 2, gamma subunit (eIF-2gamma, GTPase) (COG5257): SU86_RS00395 (WP_048186759.1, 420 aa)
Not found in this genome: TufA (COG0050), Pth (COG0193), PrfA (COG0216), Tsf (COG0264), InfC (COG0290), GCD2 (COG1184), PrfB (COG1186), PrfC (COG4108)

Pathway or system: Translation factors.
